# Longevity regulating pathway - multiple species - Lethenteron reissneri (Far Eastern brook lamprey)
KEGG pathway lrj04213
Organism: Lethenteron reissneri (Far Eastern brook lamprey) (Eukaryotes > Animals > other Vertebrates > Jawless fishes)
Derived from the reference map by orthology, which does not show that the pathway is active here.
Class: Organismal Systems > Aging

Interactions and regulation (reference wiring, genes placed by orthology)
- Key: -> activation, -| inhibition, => induced expression, =| repressed expression, --- binding, -+- dissociation, ..> indirect effect, -/- lost interaction, ... state change.
- 133347390 [INS] -> 133354143 [INSR]/133355163 [INSR]
- 133354143 [INSR]/133355163 [INSR] -> 133353767 [IRS1]/133357147 [IRS2]
- 133353767 [IRS1]/133357147 [IRS2] -> PIK3CD/133352049 [PIK3R1_2_3]
- PIK3CD/133352049 [PIK3R1_2_3] -> Phosphatidylinositol-3,4,5-trisphosphate
- Phosphatidylinositol-3,4,5-trisphosphate -> 133347062 [AKT]/133356301 [AKT]
- 133347062 [AKT]/133356301 [AKT] -> ADCY2 group (ADCY2, ADCY3, ADCY8, ADCY9, 133344717 [ADCY1], 133345152 [ADCY1], 133340218 [ADCY2], 133353274 [ADCY3], 133349742 [ADCY5])
- 133347062 [AKT]/133356301 [AKT] -| 133354232 [FOXO3] (phosphorylation)
- 133347062 [AKT]/133356301 [AKT] -> RPTOR/AKT1S1 (phosphorylation)
- 133347062 [AKT]/133356301 [AKT] -> 133359123 [PRKAA] group (133359123 [PRKAA], 133359124 [PRKAA], 133345002 [PRKAG], 133345944 [PRKAG]) (indirect effect)
- ADCY2 group -> 3',5'-Cyclic AMP
- 3',5'-Cyclic AMP -> 133350602 [PKA]/133350622 [PKA]/133359043 [PKA]
- 133350602 [PKA]/133350622 [PKA]/133359043 [PKA] -| 133354232 [FOXO3] (phosphorylation)
- 133354232 [FOXO3] => SOD2; CAT
- 133359123 [PRKAA] group -| RPTOR/AKT1S1
- 133346605 [IGF1R] -> 133351533 [HRAS] group (133351533 [HRAS], 133361707 [KRAS], 133361975 [KRAS], 133362052 [KRAS], 133362555 [KRAS], 133362592 [KRAS], 133362703 [KRAS], 133362828 [KRAS])
- 133351533 [HRAS] group -> PIK3CD/133352049 [PIK3R1_2_3]
- 133347390 [INS] -> 133346605 [IGF1R]
- 133346605 [IGF1R] -> 133353767 [IRS1]; PIK3CD/133352049 [PIK3R1_2_3]
- 133353767 [IRS1] -> PIK3CD/133352049 [PIK3R1_2_3]
- 133347062 [AKT]/133356301 [AKT] -> RPTOR (phosphorylation)
- 133354232 [FOXO3] => HSPA8/133361114 [HSPA1_6_8]
- RPTOR -| 133354526 [EIF4EBP2]/133354558 [EIF4EBP2]
- 133354526 [EIF4EBP2]/133354558 [EIF4EBP2] => SOD2; HSPA8/133361114 [HSPA1_6_8]
- 133359445 [SIRT1] -> 133354232 [FOXO3]
- 133359123 [PRKAA] group -| RPTOR
- 133344113 [HDAC1_2] -| 133359445 [SIRT1] (indirect effect)
- 133354143 [INSR]/133355163 [INSR] -> 133353767 [IRS1]; PIK3CD
- 133353767 [IRS1] -> PIK3CD
- PIK3CD -> Phosphatidylinositol-3,4,5-trisphosphate

Genes
- PIK3CD (133351084): phosphatidylinositol 4,5-bisphosphate 3-kinase catalytic subunit delta isoform isoform X1 [K00922; EC 2.7.1.153]
- 133352049: phosphoinositide-3-kinase regulatory subunit alpha/beta/delta [K02649]
- 133351533: GTPase HRas [K02833]
- HSPA8 (133341990): heat shock 70kDa protein 1/6/8 [K03283]
- 133361114: heat shock 70kDa protein 1/6/8 [K03283]
- CLPB (133339924): ATP-dependent Clp protease ATP-binding subunit ClpB [K03695]
- CAT (133347494): catalase [K03781; EC 1.11.1.6]
- 133350602: cAMP-dependent protein kinase catalytic subunit alpha isoform X1 [K04345; EC 2.7.11.11]
- 133350622: cAMP-dependent protein kinase catalytic subunit alpha-like [K04345; EC 2.7.11.11]
- 133359043: cAMP-dependent protein kinase catalytic subunit alpha-like isoform X1 [K04345; EC 2.7.11.11]
- 133347062: RAC-alpha serine/threonine-protein kinase [K04456; EC 2.7.11.1]
- 133356301: RAC-alpha serine/threonine-protein kinase-like [K04456; EC 2.7.11.1]
- 133347390: insulin [K04526]
- 133354143: LOW QUALITY PROTEIN: insulin-like growth factor 1 receptor [K04527; EC 2.7.10.1]
- 133355163: insulin-like growth factor 1 receptor [K04527; EC 2.7.10.1]
- SOD2 (133353516): superoxide dismutase [Mn], mitochondrial [K04564; EC 1.15.1.1]
- 133346605: insulin-like growth factor 1 receptor [K05087; EC 2.7.10.1]
- 133344113: histone deacetylase 1 [K06067; EC 3.5.1.98]
- 133357147: insulin receptor substrate 2 [K07187]
- 133359123: 5'-AMP-activated protein kinase catalytic subunit alpha-2-like [K07198; EC 2.7.11.31]
- 133359124: 5'-AMP-activated protein kinase catalytic subunit alpha-2-like [K07198; EC 2.7.11.31]
- 133345002: 5'-AMP-activated protein kinase, regulatory gamma subunit [K07200]
- 133345944: 5'-AMP-activated protein kinase, regulatory gamma subunit [K07200]
- RPTOR (133348084): LOW QUALITY PROTEIN: regulatory-associated protein of mTOR [K07204]
- 133361707: GTPase KRas-like [K07827]
- 133361975: GTPase KRas-like isoform X1 [K07827]
- 133362052: GTPase KRas-like [K07827]
- 133362555: GTPase HRas-like [K07827]
- 133362592: GTPase HRas-like [K07827]
- 133362703: GTPase KRas-like isoform X1 [K07827]
- 133362828: GTPase KRas-like [K07827]
- 133344717: adenylate cyclase type 1-like isoform X1 [K08041; EC 4.6.1.1]
- 133345152: adenylate cyclase type 1-like isoform X1 [K08041; EC 4.6.1.1]
- 133340218: adenylate cyclase type 2-like [K08042; EC 4.6.1.1]
- ADCY2 (133350806): adenylate cyclase type 2 isoform X1 [K08042; EC 4.6.1.1]
- ADCY3 (133344528): adenylate cyclase type 3 isoform X1 [K08043; EC 4.6.1.1]
- 133353274: LOW QUALITY PROTEIN: adenylate cyclase type 3-like [K08043; EC 4.6.1.1]
- 133349742: LOW QUALITY PROTEIN: adenylate cyclase type 5-like [K08045; EC 4.6.1.1]
- ADCY8 (133349154): adenylate cyclase type 8 [K08048; EC 4.6.1.1]
- ADCY9 (133340728): LOW QUALITY PROTEIN: adenylate cyclase type 9 [K08049; EC 4.6.1.1]
- 133354232: forkhead box protein O3 [K09408]
- 133359445: uncharacterized protein LOC133359445 [K11411; EC 2.3.1.286]
- 133353767: insulin receptor substrate 1 [K16172]
- AKT1S1 (133350364): proline-rich AKT1 substrate 1 [K16184]
- 133354526: eukaryotic translation initiation factor 4E-binding protein 2-like [K18644]
- 133354558: eukaryotic translation initiation factor 4E-binding protein 2-like [K18644]
